Cell cycle organisation > organelle division > plastid division > FtsZ ring placement > assembly factor (ARC3)
Triticum dicoccoides, MapMan bin assignment (PLAZA 5.0)

Identifier: 13.6.1.2.4
Parent bin: Cell cycle organisation > organelle division > plastid division > FtsZ ring placement

Genes assigned to this bin (2):
- LOC119302858 (protein ACCUMULATION AND REPLICATION OF CHLOROPLASTS 3-like)
- LOC119311551 (protein ACCUMULATION AND REPLICATION OF CHLOROPLASTS 3-like)
